Glycolysis in Jiella endophytica

Class: Carbohydrate degradation. Proteins placed by automatic annotation (unreviewed entries).

Sub-pathway: D-glyceraldehyde 3-phosphate and glycerone phosphate from D-glucose
Step 2 of 4: glucose-6-phosphate isomerase (EC 5.3.1.9). Genes: pgi (E3C22_05150, A0A4Y8RN68)
  alpha-D-glucose 6-phosphate = beta-D-fructose 6-phosphate [RHEA:11816]

Sub-pathway: D-glyceraldehyde 3-phosphate from glycerone phosphate
Step 1 of 1: triose-phosphate isomerase (EC 5.3.1.1). Genes: tpiA (E3C22_06770, A0A4Y8RQW7)
  D-glyceraldehyde 3-phosphate = dihydroxyacetone phosphate [RHEA:18585]

Sub-pathway: pyruvate from D-glyceraldehyde 3-phosphate
Step 2 of 5: phosphoglycerate kinase (EC 2.7.2.3). Genes: pgk (E3C22_02205, A0A4Y8RUU8)
  (2R)-3-phosphoglycerate + ATP = (2R)-3-phospho-glyceroyl phosphate + ADP [RHEA:14801]
Step 3 of 5: phosphoglycerate mutase (2,3-diphosphoglycerate-dependent) (EC 5.4.2.11); phosphoglycerate mutase (2,3-diphosphoglycerate-independent) (EC 5.4.2.12). Genes: gpmA (E3C22_07415, A0A4Y8RNN6)
  (2R)-2-phosphoglycerate = (2R)-3-phosphoglycerate [RHEA:15901]
Step 4 of 5: phosphopyruvate hydratase (EC 4.2.1.11). Genes: eno (E3C22_06740, A0A4Y8RN40)
  (2R)-2-phosphoglycerate = phosphoenolpyruvate + H2O [RHEA:10164]
Step 5 of 5: pyruvate kinase (EC 2.7.1.40). Genes: pyk (E3C22_04080, A0A4Y8RVU8)
  pyruvate + ATP = phosphoenolpyruvate + ADP + H(+) [RHEA:18157]
